# Chromatin organisation > nucleosome remodeling > ISWI chromatin remodeling complexes

Organism: Magnolia biondii
Source: MapMan bin assignment (PLAZA 5.0)

Chromatin organisation > nucleosome remodeling > ISWI chromatin remodeling complexes > shared ATPase component (CHR11/CHR17) (1):
- MBI18_g12430_MAGBIO

Chromatin organisation > nucleosome remodeling > ISWI chromatin remodeling complexes > ISWI-CDM complex (1):
- MBI08_g10504_MAGBIO

Chromatin organisation > nucleosome remodeling > ISWI chromatin remodeling complexes > ISWI-CRA complex (4):
- MBI06_g04400_MAGBIO
- MBI11_g07419_MAGBIO
- MBI11_g27346_MAGBIO
- MBI13_g01684_MAGBIO

Chromatin organisation > nucleosome remodeling > ISWI chromatin remodeling complexes > ISWI-CDD complex (4):
MBI07_g10939_MAGBIO, MBI01_g11795_MAGBIO, MBI04_g18046_MAGBIO, MBI16_g25111_MAGBIO

Identifier: 12.4.2
Parent bin: Chromatin organisation > nucleosome remodeling
Child terms with annotated genes: Chromatin organisation > nucleosome remodeling > ISWI chromatin remodeling complexes > shared ATPase component (CHR11/CHR17) (1); Chromatin organisation > nucleosome remodeling > ISWI chromatin remodeling complexes > ISWI-CDM complex (1); Chromatin organisation > nucleosome remodeling > ISWI chromatin remodeling complexes > ISWI-CRA complex (4); Chromatin organisation > nucleosome remodeling > ISWI chromatin remodeling complexes > ISWI-CDD complex (4)
